Organism: Enterococcus rotai. Proteins placed by automatic annotation (unreviewed entries).

Member: o-succinylbenzoate synthase (EC 4.2.1.113). Genes: menC (ATZ35_05125, A0A0U2MVU3)
  (1R,6R)-6-hydroxy-2-succinyl-cyclohexa-2,4-diene-1-carboxylate = 2-succinylbenzoate + H2O [RHEA:10196]
Member: o-succinylbenzoate--CoA ligase (EC 6.2.1.26). Genes: menE (ATZ35_05145, A0A0U2X6R7)
  2-succinylbenzoate + ATP + CoA = 2-succinylbenzoyl-CoA + AMP + diphosphate [RHEA:17009]
Member: 2-succinyl-5-enolpyruvyl-6-hydroxy-3-cyclohexene-1-carboxylic-acid synthase (EC 2.2.1.9). Genes: menD (ATZ35_05135, A0A0U2LV57)
  isochorismate + 2-oxoglutarate + H(+) = 5-enolpyruvoyl-6-hydroxy-2-succinyl-cyclohex-3-ene-1-carboxylate + CO2 [RHEA:25593]
Member: 2-succinyl-6-hydroxy-2,4-cyclohexadiene-1-carboxylate synthase (EC 4.2.99.20). Genes: menH (ATZ35_05130, A0A0U2VTE1)
  5-enolpyruvoyl-6-hydroxy-2-succinyl-cyclohex-3-ene-1-carboxylate = (1R,6R)-6-hydroxy-2-succinyl-cyclohexa-2,4-diene-1-carboxylate + pyruvate [RHEA:25597]
Member: 1,4-dihydroxy-2-naphthoyl-CoA synthase (EC 4.1.3.36). Genes: menB (ATZ35_05150, A0A0U2X907)
  2-succinylbenzoyl-CoA + H(+) = 1,4-dihydroxy-2-naphthoyl-CoA + H2O [RHEA:26562]
Other members. Genes: ATZ35_05715 (A0A0U2XH44), ATZ35_09730 (A0A0U2XJH2)

Pathway: menaquinone biosynthesis (quinol/quinone metabolism) in Enterococcus rotai.
